L-arginine degradation via ADI pathway in 'Nostoc azollae' 0708

Class: Amino-acid degradation. Proteins placed by automatic annotation (unreviewed entries).

Sub-pathway: carbamoyl phosphate from L-arginine
Step 2 of 2: ornithine carbamoyltransferase (EC 2.1.3.3). Genes: arcB (Aazo_0479, D7E097)
  carbamoyl phosphate + L-ornithine = L-citrulline + phosphate + H(+) [RHEA:19513]
